# Pyrimidine metabolism - Methylophaga marina
KEGG pathway mmaf00240
Organism: Methylophaga marina (Prokaryotes > Bacteria > other Gammaproteobacteria > Methylophaga)
The steps and any description are KEGG's general ones. This genome's genes are matched to them by orthology.
Class: Metabolism > Nucleotide metabolism

[Pyrimidine deoxyribonucleotide biosynthesis, UDP => dTTP (module M00938, complete in this genome)]
1) UDP => dUDP. dUDP + Thioredoxin disulfide + H2O <=> Thioredoxin + UDP (R02018, EC 1.17.4.1). Catalysed by ribonucleoside-diphosphate reductase alpha chain: nrdA_1 (GCM100_00290), nrdA_2 (GCM100_31350); ribonucleoside-diphosphate reductase beta chain: GCM100_00300, GCM100_31360.
2) dUDP <=> dUTP. ATP + dUDP <=> ADP + dUTP (R02331, EC 2.7.4.6). Catalysed by nucleoside-diphosphate kinase: ndk (GCM100_26220).
3) dUTP => dUMP. dUTP + H2O <=> dUMP + Diphosphate (R02100, EC 3.6.1.23). Catalysed by dUTP diphosphatase: dut (GCM100_11200).
4) dUMP => dTMP. dUMP + 5,10-Methylenetetrahydrofolate <=> Dihydrofolate + dTMP (R02101, EC 2.1.1.45). Catalysed by thymidylate synthase: thyA (GCM100_17600).
5) dTMP => dTDP. ATP + dTMP <=> ADP + dTDP (R02094, EC 2.7.4.9). Catalysed by dTMP kinase: tmk (GCM100_30860).
6) dTDP <=> dTTP. ATP + dTDP <=> ADP + dTTP (R02093, EC 2.7.4.6). Catalysed by nucleoside-diphosphate kinase: ndk.

[Pyrimidine ribonucleotide biosynthesis, UMP => UDP/UTP,CDP/CTP (module M00052, complete in this genome)]
1) UMP <=> UDP. ATP + UMP <=> ADP + UDP (R00158, EC 2.7.4.22). Catalysed by uridylate kinase: pyrH (GCM100_08210).
2) UDP <=> UTP. ATP + UDP <=> ADP + UTP (R00156, EC 2.7.4.6). Catalysed by nucleoside-diphosphate kinase: ndk.
3) UTP => CTP. ATP + UTP + Ammonia <=> ADP + Orthophosphate + CTP (R00571, EC 6.3.4.2). Catalysed by CTP synthase: pyrG (GCM100_04290). Alternatively: ATP + UTP + L-Glutamine + H2O <=> ADP + Orthophosphate + CTP + L-Glutamate (R00573, EC 6.3.4.2). Catalysed by CTP synthase: pyrG.
4) CTP <=> CDP. ATP + CDP <=> ADP + CTP (R00570, EC 2.7.4.6). Catalysed by nucleoside-diphosphate kinase: ndk.

[Deoxyribonucleotide biosynthesis, ADP/GDP/CDP/UDP => dATP/dGTP/dCTP/dUTP (module M00053, complete in this genome)]
1) ADP => dADP. dADP + Thioredoxin disulfide + H2O <=> Thioredoxin + ADP (R02017, EC 1.17.4.1). Catalysed by ribonucleoside-diphosphate reductase alpha chain: nrdA_1, nrdA_2; ribonucleoside-diphosphate reductase beta chain: GCM100_00300, GCM100_31360.
2) dADP => dATP. ATP + dADP <=> ADP + dATP (R01137, EC 2.7.4.6). Catalysed by nucleoside-diphosphate kinase: ndk.
3) New starting compound: GDP => dGDP. dGDP + Thioredoxin disulfide + H2O <=> GDP + Thioredoxin (R02019, EC 1.17.4.1). Catalysed by ribonucleoside-diphosphate reductase alpha chain: nrdA_1, nrdA_2; ribonucleoside-diphosphate reductase beta chain: GCM100_00300, GCM100_31360.
4) dGDP => dGTP. ATP + dGDP <=> ADP + dGTP (R01857, EC 2.7.4.6). Catalysed by nucleoside-diphosphate kinase: ndk.
5) New starting compound: CDP => dCDP. dCDP + Thioredoxin disulfide + H2O <=> Thioredoxin + CDP (R02024, EC 1.17.4.1). Catalysed by ribonucleoside-diphosphate reductase alpha chain: nrdA_1, nrdA_2; ribonucleoside-diphosphate reductase beta chain: GCM100_00300, GCM100_31360.
6) dCDP <=> dCTP. ATP + dCDP <=> ADP + dCTP (R02326, EC 2.7.4.6). Catalysed by nucleoside-diphosphate kinase: ndk.
7) New starting compound: UDP => dUDP. Reaction R02018 (nrdA_1, nrdA_2, GCM100_00300, GCM100_31360), as in step 1 of module M00938.
8) dUDP <=> dUTP. Reaction R02331 (ndk), as in step 2 of module M00938.

[De novo pyrimidine biosynthesis, glutamine (+ PRPP) => UMP (module M00051, partly present)]
1) L-Glutamine => Carbamoyl phosphate. 2 ATP + L-Glutamine + HCO3- + H2O <=> 2 ADP + Orthophosphate + L-Glutamate + Carbamoyl phosphate (R00575, EC 6.3.5.5). Catalysed by carbamoyl-phosphate synthase large subunit: carB (GCM100_23320); carbamoyl-phosphate synthase small subunit: carA (GCM100_23310).
2) Carbamoyl phosphate => N-Carbamoyl-L-aspartate. Reaction R01397. No gene is listed for this step.
3) N-Carbamoyl-L-aspartate <=> (S)-Dihydroorotate. (S)-Dihydroorotate + H2O <=> N-Carbamoyl-L-aspartate (R01993, EC 3.5.2.3). Catalysed by dihydroorotase: pyrC_1 (GCM100_00200), pyrC_2 (GCM100_05150), pyrC' (GCM100_15230), pyrC_3 (GCM100_31260).
4) (S)-Dihydroorotate <=> Orotate. (S)-Dihydroorotate + Quinone <=> Orotate + Hydroquinone (R01868, EC 1.3.5.2). Catalysed by dihydroorotate dehydrogenase: pyrD (GCM100_12740).
5) Orotate + 5-Phospho-alpha-D-ribose 1-diphosphate <=> Orotidine 5'-phosphate. Orotidine 5'-phosphate + Diphosphate <=> Orotate + 5-Phospho-alpha-D-ribose 1-diphosphate (R01870, EC 2.4.2.10). Catalysed by orotate phosphoribosyltransferase: pyrE (GCM100_19410).
6) Orotidine 5'-phosphate => UMP. Orotidine 5'-phosphate <=> UMP + CO2 (R00965, EC 4.1.1.23). Catalysed by orotidine-5'-phosphate decarboxylase: pyrF (GCM100_10540).

[Further reactions]
  3-Oxopropanoate => 3-Hydroxypropanoate. 3-Hydroxypropanoate + NADP+ <=> 3-Oxopropanoate + NADPH + H+ (R09289, EC 1.1.1.-). Catalysed by 3-hydroxy acid dehydrogenase / malonic semialdehyde reductase: GCM100_07950.
  Uracil => UMP. UMP + Diphosphate <=> Uracil + 5-Phospho-alpha-D-ribose 1-diphosphate (R00966, EC 2.4.2.9). Catalysed by pyrimidine operon attenuation protein / uracil phosphoribosyltransferase: pyrR (GCM100_15260).
  UMP => Uridine. UMP + H2O <=> Uridine + Orthophosphate (R00963, EC 3.1.3.5). Catalysed by 5'-nucleotidase: GCM100_00010, GCM100_31070; 5'/3'-nucleotidase: surE (GCM100_21520).
  UMP => Uracil. UMP + H2O <=> Uracil + D-Ribose 5-phosphate (R12955, EC 3.2.2.10). Catalysed by pyrimidine/purine-5'-nucleotide nucleosidase: GCM100_12270.
  Uridine <=> Uracil. Uridine + Orthophosphate <=> Uracil + alpha-D-Ribose 1-phosphate (R01876, EC 2.4.2.2). Catalysed by purine/pyrimidine-nucleoside phosphorylase: GCM100_25250.
  dUMP => dUDP. ATP + dUMP <=> ADP + dUDP (R02098, EC 2.7.4.9). Catalysed by dTMP kinase: tmk.
  dUMP => Deoxyuridine. dUMP + H2O <=> Deoxyuridine + Orthophosphate (R02102, EC 3.1.3.5). Catalysed by 5'-nucleotidase: GCM100_00010, GCM100_31070; 5'/3'-nucleotidase: surE.
  dTMP => Thymidine. dTMP + H2O <=> Thymidine + Orthophosphate (R01569, EC 3.1.3.5). Catalysed by 5'-nucleotidase: GCM100_00010, GCM100_31070; 5'/3'-nucleotidase: surE.
  dTMP => Thymine. dTMP + H2O <=> Thymine + 2-Deoxy-D-ribose 1-phosphate (R12956, EC 3.2.2.10). Catalysed by pyrimidine/purine-5'-nucleotide nucleosidase: GCM100_12270.
  Thymidine <=> Thymine + 2-Deoxy-D-ribose 1-phosphate. Thymidine + Orthophosphate <=> Thymine + 2-Deoxy-D-ribose 1-phosphate (R01570, EC 2.4.2.2). Catalysed by purine/pyrimidine-nucleoside phosphorylase: GCM100_25250.
  dTTP => dTMP. dTTP + H2O <=> dTMP + Diphosphate (R11323, EC 3.6.1.9, 3.6.1.-). Catalysed by nucleoside triphosphate diphosphatase: GCM100_02690; nucleoside triphosphate pyrophosphatase: GCM100_06820.
  UTP => UMP. UTP + H2O <=> UMP + Diphosphate (R00662, EC 3.6.1.9, 3.6.1.-). Catalysed by nucleoside triphosphate diphosphatase: GCM100_02690; nucleoside triphosphate pyrophosphatase: GCM100_06820; UTP pyrophosphatase: GCM100_01000.
  CTP => CMP. CTP + H2O <=> CMP + Diphosphate (R00515, EC 3.6.1.9, 3.6.1.-). Catalysed by nucleoside triphosphate diphosphatase: GCM100_02690; nucleoside triphosphate pyrophosphatase: GCM100_06820.
  CMP => Cytosine. CMP + H2O <=> Cytosine + D-Ribose 5-phosphate (R00510, EC 3.2.2.10). Catalysed by pyrimidine/purine-5'-nucleotide nucleosidase: GCM100_12270.
  Cytosine <=> Cytidine. Cytidine + Orthophosphate <=> Cytosine + alpha-D-Ribose 1-phosphate (R02296, EC 2.4.2.2). Catalysed by purine/pyrimidine-nucleoside phosphorylase: GCM100_25250.
  CMP => Cytidine. CMP + H2O <=> Cytidine + Orthophosphate (R00511, EC 3.1.3.5). Catalysed by 5'-nucleotidase: GCM100_00010, GCM100_31070; 5'/3'-nucleotidase: surE.
  CMP <=> CDP. ATP + CMP <=> ADP + CDP (R00512, EC 2.7.4.25). Catalysed by CMP/dCMP kinase: cmk (GCM100_06220).
  dCMP => Deoxycytidine. dCMP + H2O <=> Deoxycytidine + Orthophosphate (R01664, EC 3.1.3.5). Catalysed by 5'-nucleotidase: GCM100_00010, GCM100_31070; 5'/3'-nucleotidase: surE.
  dCMP <=> dCDP. ATP + dCMP <=> ADP + dCDP (R01665, EC 2.7.4.25). Catalysed by CMP/dCMP kinase: cmk.
  2'-Deoxy-5-hydroxymethylcytidine-5'-diphosphate => 2'-Deoxy-5-hydroxymethylcytidine-5'-triphosphate. 2'-Deoxy-5-hydroxymethylcytidine-5'-diphosphate + ATP <=> 2'-Deoxy-5-hydroxymethylcytidine-5'-triphosphate + ADP (R00139, EC 2.7.4.6). Catalysed by nucleoside-diphosphate kinase: ndk.
  dCTP => dUTP. dCTP + H2O <=> dUTP + Ammonia (R02325, EC 3.5.4.13). Catalysed by dCTP deaminase: dcd (GCM100_27950).
  3'-UMP => Uridine. 3'-UMP + H2O <=> Uridine + Orthophosphate (R01877, EC 3.1.3.6). Catalysed by 5'/3'-nucleotidase: surE.
  3'-CMP => Cytidine. 3'-CMP + H2O <=> Cytidine + Orthophosphate (R02370, EC 3.1.3.6). Catalysed by 5'/3'-nucleotidase: surE.

[Modules complete in this genome]
  Pyrimidine ribonucleotide biosynthesis, UMP => UDP/UTP,CDP/CTP (M00052)
  Deoxyribonucleotide biosynthesis, ADP/GDP/CDP/UDP => dATP/dGTP/dCTP/dUTP (M00053)
  Pyrimidine deoxyribonucleotide biosynthesis, UDP => dTTP (M00938)
